Ovarian steroidogenesis - Ailuropoda melanoleuca (giant panda)
KEGG pathway aml04913
Organism: Ailuropoda melanoleuca (giant panda) (Eukaryotes > Animals > Mammals > Carnivora)
Projected from a reference pathway through KEGG orthologs, so not all of it need apply to this organism.
Class: Organismal Systems > Endocrine system

Interactions and regulation (reference wiring, genes placed by orthology)
* CGA/LHB activates 100478534 [LHCGR].
* 100478534 [LHCGR] activates 100469231 [GNAS]/100473680 [GNAS].
* 100469231 [GNAS]/100473680 [GNAS] activates ADCY1 group (ADCY1, ADCY2, ADCY3, ADCY4, ADCY5, ADCY6, ADCY7, ADCY8, ADCY9) and PLA2G4F group (PLA2G4F, PLA2G4D, PLA2G4E, PLA2G4A, 100470998 [PLA2G4]).
* ADCY1 group activates 3',5'-Cyclic AMP.
* 3',5'-Cyclic AMP activates PRKX/PRKACA/PRKACB, PLA2G4F group and ACOT7 group (ACOT7, ACOT2, ACOT4, 100478966 [ACOT1_2_4], 100479468 [ACOT1_2_4]).
* PRKX/PRKACA/PRKACB indirectly induces expression of STAR, CYP17A1 and HSD3B1.
* INS activates INSR.
* IGF1 activates IGF1R.
* CGA/FSHB activates FSHR.
* FSHR activates 100469231 [GNAS]/100473680 [GNAS].
* PRKX/PRKACA/PRKACB indirectly induces expression of CYP19A1, HSD17B2/100483758 [AKR1C3] and HSD17B1/HSD17B7.

Genes
* HSD17B1 (100479742): estradiol 17-beta-dehydrogenase 1-like [K00044; EC 1.1.1.62]
* HSD3B1 (100464280): hydroxy-delta-5-steroid dehydrogenase, 3 beta- and steroid delta-isomerase 1 [K00070; EC 1.1.1.145, 5.3.3.1]
* ALOX5 (100476416): arachidonate 5-lipoxygenase [K00461; EC 1.13.11.34]
* CYP11A1 (100474049): cholesterol side-chain cleavage enzyme [K00498; EC 1.14.15.6]
* CYP17A1 (100476785): steroid 17-alpha-hydroxylase/17 [K00512; EC 1.14.14.19, 1.14.14.32]
* ACOT7 (100469263): acyl-CoA thioesterase 7 [K01068; EC 3.1.2.2]
* ACOT2 (100478713): acyl-CoA thioesterase 2 [K01068; EC 3.1.2.2]
* 100478966: acyl-coenzyme A thioesterase 4-like [K01068; EC 3.1.2.2]
* 100479468: acyl-coenzyme A thioesterase 1 [K01068; EC 3.1.2.2]
* ACOT4 (105235582): LOW QUALITY PROTEIN: peroxisomal succinyl-coenzyme A thioesterase [K01068; EC 3.1.2.2]
* 100483758: aldo-keto reductase family 1 member C15 [K04119; EC 1.1.1.51, 1.1.1.188, 1.1.1.213, 1.1.1.357]
* FSHR (100477680): follicle-stimulating hormone receptor-like [K04247]
* 100478534: lutropin-choriogonadotropic hormone receptor-like [K04248]
* PRKX (100467490): serine/threonine-protein kinase PRKX-like [K04345; EC 2.7.11.11]
* PRKACA (100468252): cAMP-dependent protein kinase catalytic subunit alpha-like [K04345; EC 2.7.11.11]
* PRKACB (100469628): cAMP-dependent protein kinase catalytic subunit beta-like [K04345; EC 2.7.11.11]
* INS (100483432): insulin-like [K04526]
* INSR (100473956): insulin receptor [K04527; EC 2.7.10.1]
* 100469231: neuroendocrine secretory protein 55 [K04632]
* 100473680: guanine nucleotide-binding protein G(s) subunit alpha isoforms XLas-like [K04632]
* IGF1R (100471374): insulin-like growth factor 1 receptor [K05087; EC 2.7.10.1]
* FSHB (100482376): follicle stimulating hormone, beta polypeptide [K05250]
* IGF1 (100473254): insulin-like growth factor 1 (somatomedin C) [K05459]
* BMP15 (100473231): bone morphogenetic protein 15 [K05498]
* 100473028: LOW QUALITY PROTEIN: cytochrome P450 1A1-like [K07408; EC 1.14.14.1]
* CYP1B1 (100466967): cytochrome P450 1B1-like [K07410; EC 1.14.14.1]
* CYP2J2 (100482335): cytochrome P450 2J2-like [K07418; EC 1.14.14.1, 1.14.14.73, 1.14.14.74, 1.14.14.75]
* CYP19A1 (100464417): cytochrome P450 19A1-like [K07434; EC 1.14.14.14]
* ADCY1 (100472777): adenylate cyclase type 1-like [K08041; EC 4.6.1.1]
* ADCY2 (100473195): adenylate cyclase 2 (brain) [K08042; EC 4.6.1.1]
* ADCY3 (100471164): adenylate cyclase 8 (brain) [K08043; EC 4.6.1.1]
* ADCY4 (100471940): adenylate cyclase 4 [K08044; EC 4.6.1.1]
* ADCY5 (100482519): adenylate cyclase 5 [K08045; EC 4.6.1.1]
* ADCY6 (100476922): adenylate cyclase type 6 isoform X2 [K08046; EC 4.6.1.1]
* ADCY7 (100466965): adenylate cyclase type 7-like [K08047; EC 4.6.1.1]
* ADCY8 (100474121): adenylate cyclase 8 (brain) [K08048; EC 4.6.1.1]
* ADCY9 (100476495): adenylate cyclase 9 [K08049; EC 4.6.1.1]
* LHB (100475711): luteinizing hormone beta polypeptide [K08521]
* CGA (100480190): glycoprotein hormones, alpha polypeptide [K08522]
* PTGS2 (100481615): prostaglandin G/H synthase 2-like [K11987; EC 1.14.99.1]
* LDLR (100473450): low-density lipoprotein receptor-like [K12473]
* HSD17B2 (100484508): estradiol 17-beta-dehydrogenase 2-like [K13368; EC 1.1.1.62, 1.1.1.239]
* HSD17B7 (100477716): 3-keto-steroid reductase-like [K13373; EC 1.1.1.62, 1.1.1.270]
* SCARB1 (100484067): scavenger receptor class B member 1-like [K13885]
* PLA2G4F (100469987): phospholipase A2, group IVF [K16342; EC 3.1.1.4]
* PLA2G4D (100470240): phospholipase A2, group IVD (cytosolic) [K16342; EC 3.1.1.4]
* PLA2G4E (100470490): phospholipase A2, group IVE [K16342; EC 3.1.1.4]
* 100470998: cytosolic phospholipase A2 beta isoform X2 [K16342; EC 3.1.1.4]
* PLA2G4A (100482619): cytosolic phospholipase A2-like [K16342; EC 3.1.1.4]
* BMP6 (100481406): bone morphogenetic protein 6 [K16620]
* STAR (100470257): steroidogenic acute regulatory protein, mitochondrial [K16931]
